Organism: Acinetobacter lanii. Proteins placed by automatic annotation (unreviewed entries).

Sub-pathway: KDO(2)-lipid A from CMP-3-deoxy-D-manno-octulosonate and lipid IV(A)
Step 3 of 4: Kdo2-lipid IVA acyltransferase (EC 2.3.1.241). Genes: lpxL (G8D99_13220, A0A6G8S6T0)
  an alpha-Kdo-(2->4)-alpha-Kdo-(2->6)-lipid IVA + a fatty acyl-[ACP] = an alpha-Kdo-(2->4)-alpha-Kdo-(2->6)-(acyl)-lipid IVA + holo-[ACP] [RHEA:69396]

Not placed at a step:
Other members. Genes: acpP (G8D99_03155, A0A6G8S203)

Pathway: KDO(2)-lipid A biosynthesis (glycolipid biosynthesis) in Acinetobacter lanii.
